Glycerophospholipid metabolism - Phytobacter diazotrophicus
KEGG pathway pdz00564
Organism: Phytobacter diazotrophicus (Prokaryotes > Bacteria > Enterobacteria > Phytobacter)
The steps and any description are KEGG's general ones. This genome's genes are matched to them by orthology.
Class: Metabolism > Lipid metabolism

Reactions:
- sn-Glycerol 3-phosphate <=> Glycerone phosphate. sn-Glycerol 3-phosphate + NAD+ <=> Glycerone phosphate + NADH + H+ (R00842, EC 1.1.1.94). Catalysed by glycerol-3-phosphate dehydrogenase (NAD(P)+): gpsA (HHA33_02885).
- sn-Glycerol 3-phosphate <=> Glycerone phosphate. sn-Glycerol 3-phosphate + NADP+ <=> Glycerone phosphate + NADPH + H+ (R00844, EC 1.1.1.94). Catalysed by glycerol-3-phosphate dehydrogenase (NAD(P)+): gpsA.
- sn-Glycerol 3-phosphate <=> Glycerone phosphate. sn-Glycerol 3-phosphate + FAD <=> Glycerone phosphate + FADH2 (R00848, EC 1.1.5.3). Catalysed by glycerol-3-phosphate dehydrogenase: glpD (HHA33_04075), glpA (HHA33_10175); glycerol-3-phosphate dehydrogenase subunit B: glpB (HHA33_10170); glycerol-3-phosphate dehydrogenase subunit C: glpC (HHA33_10165).

Modules complete in this genome:
- Phosphatidylethanolamine (PE) biosynthesis, PA => PS => PE (M00093)
